# Protein translocation > nucleus > nucleocytoplasmic transport > nuclear pore complex (NPC) > central subcomplex

Organism: Asparagus officinalis
Source: MapMan bin assignment (PLAZA 5.0)

Protein translocation > nucleus > nucleocytoplasmic transport > nuclear pore complex (NPC) > central subcomplex > nucleoporin (NUP98) (2):
evm.TU.AsparagusV1_02.2274.V1.1, evm.TU.AsparagusV1_07.1046.V1.1

Protein translocation > nucleus > nucleocytoplasmic transport > nuclear pore complex (NPC) > central subcomplex > nucleoporin (NUP62) (1):
evm.TU.AsparagusV1_04.112.V1.1

Protein translocation > nucleus > nucleocytoplasmic transport > nuclear pore complex (NPC) > central subcomplex > nucleoporin (NUP58) (1):
- evm.TU.AsparagusV1_03.2283.V1.1

Protein translocation > nucleus > nucleocytoplasmic transport > nuclear pore complex (NPC) > central subcomplex > nucleoporin (NUP54) (1):
evm.TU.AsparagusV1_09.962.V1.1

Protein translocation > nucleus > nucleocytoplasmic transport > nuclear pore complex (NPC) > central subcomplex > nucleoporin (NUP35) (2):
evm.TU.AsparagusV1_06.1224.V1.1, evm.TU.AsparagusV1_01.1983.V1.1

Identifier: 23.5.1.1.6
Parent bin: Protein translocation > nucleus > nucleocytoplasmic transport > nuclear pore complex (NPC)
Child terms with annotated genes: Protein translocation > nucleus > nucleocytoplasmic transport > nuclear pore complex (NPC) > central subcomplex > nucleoporin (NUP98) (2); Protein translocation > nucleus > nucleocytoplasmic transport > nuclear pore complex (NPC) > central subcomplex > nucleoporin (NUP62) (1); Protein translocation > nucleus > nucleocytoplasmic transport > nuclear pore complex (NPC) > central subcomplex > nucleoporin (NUP58) (1); Protein translocation > nucleus > nucleocytoplasmic transport > nuclear pore complex (NPC) > central subcomplex > nucleoporin (NUP54) (1); Protein translocation > nucleus > nucleocytoplasmic transport > nuclear pore complex (NPC) > central subcomplex > nucleoporin (NUP35) (2)
